Pathway: Lysine biosynthesis - Thauera sp. GDN1
KEGG pathway thag00300
Organism: Thauera sp. GDN1 (Prokaryotes > Bacteria > Betaproteobacteria > Thauera)
The steps and any description are KEGG's general ones. This genome's genes are matched to them by orthology.
Only part of this genome's gene assignments is listed here.
Class: Metabolism > Amino acid metabolism

Lysine biosynthesis, succinyl-DAP pathway, aspartate => lysine (module M00016, complete in this genome)
Step 1: L-Aspartate => 4-Phospho-L-aspartate. ATP + L-Aspartate <=> ADP + 4-Phospho-L-aspartate (R00480, EC 2.7.2.4). Catalysed by aspartate kinase: CKCBHOJB_01508.
Step 2: 4-Phospho-L-aspartate => L-Aspartate 4-semialdehyde. L-Aspartate 4-semialdehyde + Orthophosphate + NADP+ <=> 4-Phospho-L-aspartate + NADPH + H+ (R02291, EC 1.2.1.11). Catalysed by aspartate-semialdehyde dehydrogenase: asd (CKCBHOJB_01283).
Step 3: L-Aspartate 4-semialdehyde => (2S,4S)-4-Hydroxy-2,3,4,5-tetrahydrodipicolinate. L-Aspartate 4-semialdehyde + Pyruvate <=> (2S,4S)-4-Hydroxy-2,3,4,5-tetrahydrodipicolinate + H2O (R10147, EC 4.3.3.7). Catalysed by 4-hydroxy-tetrahydrodipicolinate synthase: dapA (CKCBHOJB_01340).
Step 4: (2S,4S)-4-Hydroxy-2,3,4,5-tetrahydrodipicolinate => 2,3,4,5-Tetrahydrodipicolinate. 2,3,4,5-Tetrahydrodipicolinate + NAD+ + H2O <=> (2S,4S)-4-Hydroxy-2,3,4,5-tetrahydrodipicolinate + NADH + H+ (R04198, EC 1.17.1.8). Catalysed by 4-hydroxy-tetrahydrodipicolinate reductase: dapB (CKCBHOJB_01413). Alternatively: 2,3,4,5-Tetrahydrodipicolinate + NADP+ + H2O <=> (2S,4S)-4-Hydroxy-2,3,4,5-tetrahydrodipicolinate + NADPH + H+ (R04199, EC 1.17.1.8). Catalysed by 4-hydroxy-tetrahydrodipicolinate reductase: dapB.
Step 5: 2,3,4,5-Tetrahydrodipicolinate => N-Succinyl-2-L-amino-6-oxoheptanedioate. Succinyl-CoA + 2,3,4,5-Tetrahydrodipicolinate + H2O <=> CoA + N-Succinyl-2-L-amino-6-oxoheptanedioate (R04365, EC 2.3.1.117). Catalysed by 2,3,4,5-tetrahydropyridine-2,6-dicarboxylate N-succinyltransferase: dapD (CKCBHOJB_02015).
Step 6: N-Succinyl-2-L-amino-6-oxoheptanedioate <=> N-Succinyl-LL-2,6-diaminoheptanedioate. N-Succinyl-LL-2,6-diaminoheptanedioate + 2-Oxoglutarate <=> N-Succinyl-2-L-amino-6-oxoheptanedioate + L-Glutamate (R04475, EC 2.6.1.17). Catalysed by acetylornithine/N-succinyldiaminopimelate aminotransferase: argD (CKCBHOJB_02220); N-succinyldiaminopimelate aminotransferase: dapL (CKCBHOJB_02016).
Step 7: N-Succinyl-LL-2,6-diaminoheptanedioate => LL-2,6-Diaminoheptanedioate. N-Succinyl-LL-2,6-diaminoheptanedioate + H2O <=> Succinate + LL-2,6-Diaminoheptanedioate (R02734, EC 3.5.1.18). Catalysed by succinyl-diaminopimelate desuccinylase: dapE (CKCBHOJB_02013).
Step 8: LL-2,6-Diaminoheptanedioate <=> meso-2,6-Diaminoheptanedioate (R02735, EC 5.1.1.7). Catalysed by diaminopimelate epimerase: dapF (CKCBHOJB_03446).
Step 9: meso-2,6-Diaminoheptanedioate => L-Lysine. meso-2,6-Diaminoheptanedioate <=> L-Lysine + CO2 (R00451, EC 4.1.1.20). Catalysed by diaminopimelate decarboxylase: btrK (CKCBHOJB_01007), lysA (CKCBHOJB_03101).

Further reactions
- meso-2,6-Diaminoheptanedioate => UDP-N-acetylmuramoyl-L-alanyl-gamma-D-glutamyl-meso-2,6-diaminopimelate. ATP + UDP-N-acetylmuramoyl-L-alanyl-D-glutamate + meso-2,6-Diaminoheptanedioate <=> ADP + Orthophosphate + UDP-N-acetylmuramoyl-L-alanyl-gamma-D-glutamyl-meso-2,6-diaminopimelate (R02788, EC 6.3.2.13). Catalysed by UDP-N-acetylmuramoyl-L-alanyl-D-glutamate--2,6-diaminopimelate ligase: murE (CKCBHOJB_00768).
- UDP-N-acetylmuramoyl-L-alanyl-gamma-D-glutamyl-meso-2,6-diaminopimelate => UDP-N-acetylmuramoyl-L-alanyl-D-glutamyl-6-carboxy-L-lysyl-D-alanyl-D-alanine. ATP + UDP-N-acetylmuramoyl-L-alanyl-gamma-D-glutamyl-meso-2,6-diaminopimelate + D-Alanyl-D-alanine <=> ADP + Orthophosphate + UDP-N-acetylmuramoyl-L-alanyl-D-glutamyl-6-carboxy-L-lysyl-D-alanyl-D-alanine (R04617, EC 6.3.2.10). Catalysed by UDP-N-acetylmuramoyl-tripeptide--D-alanyl-D-alanine ligase: murF (CKCBHOJB_00769).
- L-Homoserine <=> L-Aspartate 4-semialdehyde. L-Homoserine + NAD+ <=> L-Aspartate 4-semialdehyde + NADH + H+ (R01773, EC 1.1.1.3). Catalysed by homoserine dehydrogenase: hom (CKCBHOJB_02137).
- L-Homoserine <=> L-Aspartate 4-semialdehyde. L-Homoserine + NADP+ <=> L-Aspartate 4-semialdehyde + NADPH + H+ (R01775, EC 1.1.1.3). Catalysed by homoserine dehydrogenase: hom.

Modules complete in this genome
- Lysine biosynthesis, succinyl-DAP pathway, aspartate => lysine (M00016)
